Pathway: Ribosome - Tepidiforma bonchosmolovskayae
KEGG pathway tbh03010
Organism: Tepidiforma bonchosmolovskayae (Prokaryotes > Bacteria > Chloroflexota > Tepidiforma)
Projected from a reference pathway through KEGG orthologs, so not all of it need apply to this organism.
Class: Genetic Information Processing > Translation

[Genes]
  Tbon_10975: 16S ribosomal RNA [K01977]
  Tbon_10990: 23S ribosomal RNA [K01980]
  rrf (Tbon_02515): 5S ribosomal RNA [K01985]
  Tbon_02510: S1 RNA-binding domain-containing protein [K02945]
  rpsB (Tbon_12375): 30S ribosomal protein S2 [K02967]
  rpsC (Tbon_09420): 30S ribosomal protein S3 [K02982]
  rpsD (Tbon_09525): 30S ribosomal protein S4 [K02986]
  Tbon_09475: 30S ribosomal protein S5 [K02988]
  rpsF (Tbon_04530): 30S ribosomal protein S6 [K02990]
  rpsG (Tbon_09370): 30S ribosomal protein S7 [K02992]
  rpsH (Tbon_09460): 30S ribosomal protein S8 [K02994]
  rpsI (Tbon_09550): 30S ribosomal protein S9 [K02996]
  rpsJ (Tbon_09385): 30S ribosomal protein S10 [K02946]
  rpsK (Tbon_09520): 30S ribosomal protein S11 [K02948]
  Tbon_09365: 30S ribosomal protein S12 [K02950]
  rpsM (Tbon_09515): 30S ribosomal protein S13 [K02952]
  rpsN (Tbon_09455): 30S ribosomal protein S14 [K02954]
  rpsO (Tbon_08580): 30S ribosomal protein S15 [K02956]
  rpsP (Tbon_10080): 30S ribosomal protein S16 [K02959]
  rpsQ (Tbon_09435): 30S ribosomal protein S17 [K02961]
  rpsR (Tbon_04520): 30S ribosomal protein S18 [K02963]
  rpsS (Tbon_09410): 30S ribosomal protein S19 [K02965]
  rpsT (Tbon_07920): 30S ribosomal protein S20 [K02968]
  Tbon_07130: 30S ribosomal protein S21 [K02970]
  Tbon_01430: 50S ribosomal protein L1 [K02863]
  rplB (Tbon_09405): 50S ribosomal protein L2 [K02886]
  Tbon_09390: 50S ribosomal protein L3 [K02906]
  rplD (Tbon_09395): 50S ribosomal protein L4 [K02926]
  rplE (Tbon_09450): 50S ribosomal protein L5 [K02931]
  Tbon_09465: 50S ribosomal protein L6 [K02933]
  Tbon_08955: 50S ribosomal protein L9 [K02939]
  Tbon_04665: 50S ribosomal protein L10 [K02864]
  rplK (Tbon_01425): 50S ribosomal protein L11 [K02867]
  Tbon_04670: 50S ribosomal protein L7/L12 [K02935]
  rplM (Tbon_09545): 50S ribosomal protein L13 [K02871]
  rplN (Tbon_09440): 50S ribosomal protein L14 [K02874]
  Tbon_09485: 50S ribosomal protein L15 [K02876]
  rplP (Tbon_09425): 50S ribosomal protein L16 [K02878]
  Tbon_09535: 50S ribosomal protein L17 [K02879]
  Tbon_09470: 50S ribosomal protein L18 [K02881]
  Tbon_12195: 50S ribosomal protein L19 [K02884]
  rplT (Tbon_10615): 50S ribosomal protein L20 [K02887]
  rplU (Tbon_12145): 50S ribosomal protein L21 [K02888]
  Tbon_09415: 50S ribosomal protein L22 [K02890]
  Tbon_09400: 50S ribosomal protein L23 [K02892]
  Tbon_09445: 50S ribosomal protein L24 [K02895]
  Tbon_02555: 50S ribosomal protein L25 [K02897]
  Tbon_12140: 50S ribosomal protein L27 [K02899]
  Tbon_12275: 50S ribosomal protein L28 [K02902]
  rpmC (Tbon_09430): 50S ribosomal protein L29 [K02904]
  rpmD (Tbon_09480): 50S ribosomal protein L30 [K02907]
  rpmE (Tbon_12135): 50S ribosomal protein L31 [K02909]
  Tbon_01785: 50S ribosomal protein L32 [K02911]
  rpmG (Tbon_01395): 50S ribosomal protein L33 [K02913]
  Tbon_06500: 50S ribosomal protein L34 [K02914]
  Tbon_10610: 50S ribosomal protein L35 [K02916]
  rpmJ (Tbon_09510): 50S ribosomal protein L36 [K02919]
